# Kaladp0095s0562 targets

Organism: Kalanchoe laxiflora
Source: PlantRegMap
Method: promoter scan with the factor's binding motif, no further support

Genes with the motif in their promoter (1413):
Kaladp0001s0009 Kaladp0001s0013 Kaladp0001s0105 Kaladp0001s0137 Kaladp0001s0207 Kaladp0001s0234 Kaladp0001s0248 Kaladp0001s0312 Kaladp0002s0050 Kaladp0002s0099 Kaladp0002s0101 Kaladp0002s0105 Kaladp0002s0120 Kaladp0002s0122 Kaladp0002s0123 Kaladp0003s0001 Kaladp0003s0036 Kaladp0003s0057 Kaladp0003s0058 Kaladp0003s0080 Kaladp0003s0088 Kaladp0003s0093 Kaladp0003s0097 Kaladp0003s0150 Kaladp0004s0006
Kaladp0004s0011 Kaladp0004s0021 Kaladp0005s0028 Kaladp0005s0034 Kaladp0005s0074 Kaladp0006s0011 Kaladp0006s0016 Kaladp0006s0032 Kaladp0006s0033 Kaladp0006s0037 Kaladp0006s0058 Kaladp0006s0065 Kaladp0006s0072 Kaladp0006s0090 Kaladp0006s0092 Kaladp0006s0095 Kaladp0007s0044 Kaladp0007s0045 Kaladp0007s0073 Kaladp0007s0086 Kaladp0007s0090 Kaladp0007s0091 Kaladp0008s0037 Kaladp0008s0042 Kaladp0008s0048
Kaladp0008s0056 Kaladp0008s0086 Kaladp0008s0107 Kaladp0008s0119 Kaladp0008s0123 Kaladp0008s0135 Kaladp0008s0142 Kaladp0008s0155 Kaladp0008s0158 Kaladp0008s0178 Kaladp0008s0191 Kaladp0008s0204 Kaladp0008s0214 Kaladp0008s0218 Kaladp0008s0220 Kaladp0008s0232 Kaladp0008s0240 Kaladp0008s0261 Kaladp0008s0267 Kaladp0008s0283 Kaladp0008s0325 Kaladp0008s0330 Kaladp0008s0346 Kaladp0008s0356 Kaladp0008s0363
Kaladp0008s0378 Kaladp0008s0387 Kaladp0008s0408 Kaladp0008s0427 Kaladp0008s0518 Kaladp0008s0522 Kaladp0008s0532 Kaladp0008s0555 Kaladp0008s0586 Kaladp0008s0697 Kaladp0008s0720 Kaladp0008s0833 Kaladp0008s0869 Kaladp0008s0886 Kaladp0008s0898 Kaladp0009s0008 Kaladp0009s0050 Kaladp0009s0051 Kaladp0009s0075 Kaladp0010s0009 Kaladp0010s0022 Kaladp0010s0023 Kaladp0010s0036 Kaladp0010s0062 Kaladp0010s0084
Kaladp0010s0107 Kaladp0010s0152 Kaladp0010s0153 Kaladp0010s0165 Kaladp0010s0209 Kaladp0010s0213 Kaladp0011s0037 Kaladp0011s0046 Kaladp0011s0097 Kaladp0011s0105 Kaladp0011s0120 Kaladp0011s0135 Kaladp0011s0149 Kaladp0011s0153 Kaladp0011s0173 Kaladp0011s0204 Kaladp0011s0222 Kaladp0011s0230 Kaladp0011s0237 Kaladp0011s0240 Kaladp0011s0262 Kaladp0011s0326 Kaladp0011s0343 Kaladp0011s0349 Kaladp0011s0464
Kaladp0011s0488 Kaladp0011s0489 Kaladp0011s0502 Kaladp0011s0514 Kaladp0011s0582 Kaladp0011s0592 Kaladp0011s0614 Kaladp0011s0631 Kaladp0011s0636 Kaladp0011s0655 Kaladp0011s0664 Kaladp0011s0694 Kaladp0011s0708 Kaladp0011s0747 Kaladp0011s0760 Kaladp0011s0774 Kaladp0011s0821 Kaladp0011s0823 Kaladp0011s0827 Kaladp0011s0828 Kaladp0011s0833 Kaladp0011s0853 Kaladp0011s0855 Kaladp0011s0912 Kaladp0011s0923
Kaladp0011s0942 Kaladp0011s0966 Kaladp0011s0992 Kaladp0011s1018 Kaladp0011s1035 Kaladp0011s1066 Kaladp0011s1087 Kaladp0011s1090 Kaladp0011s1103 Kaladp0011s1131 Kaladp0011s1145 Kaladp0011s1150 Kaladp0011s1187 Kaladp0011s1192 Kaladp0011s1205 Kaladp0011s1221 Kaladp0011s1271 Kaladp0011s1284 Kaladp0011s1324 Kaladp0011s1348 Kaladp0011s1349 Kaladp0011s1351 Kaladp0011s1357 Kaladp0011s1365 Kaladp0012s0007
Kaladp0012s0030 Kaladp0012s0035 Kaladp0012s0040 Kaladp0012s0045 Kaladp0012s0048 Kaladp0012s0056 Kaladp0012s0068 Kaladp0012s0074 Kaladp0012s0090 Kaladp0013s0014 Kaladp0013s0015 Kaladp0013s0017 Kaladp0013s0027 Kaladp0013s0039 Kaladp0014s0018 Kaladp0014s0024 Kaladp0014s0036 Kaladp0015s0007 Kaladp0015s0032 Kaladp0015s0078 Kaladp0015s0108 Kaladp0015s0118 Kaladp0015s0149 Kaladp0015s0153 Kaladp0015s0158
Kaladp0015s0213 Kaladp0016s0009 Kaladp0016s0016 Kaladp0016s0041 Kaladp0016s0043 Kaladp0016s0048 Kaladp0016s0061 Kaladp0016s0064 Kaladp0016s0065 Kaladp0016s0068 Kaladp0016s0072 Kaladp0016s0111 Kaladp0016s0138 Kaladp0016s0191 Kaladp0016s0223 Kaladp0016s0309 Kaladp0016s0325 Kaladp0017s0038 Kaladp0017s0040 Kaladp0018s0014 Kaladp0018s0037 Kaladp0018s0058 Kaladp0018s0084 Kaladp0018s0172 Kaladp0018s0177
Kaladp0018s0232 Kaladp0018s0253 Kaladp0018s0260 Kaladp0018s0302 Kaladp0018s0305 Kaladp0018s0306 Kaladp0019s0022 Kaladp0019s0068 Kaladp0019s0092 Kaladp0019s0105 Kaladp0019s0114 Kaladp0019s0115 Kaladp0019s0126 Kaladp0020s0034 Kaladp0020s0035 Kaladp0020s0043 Kaladp0020s0045 Kaladp0020s0047 Kaladp0020s0056 Kaladp0020s0073 Kaladp0020s0082 Kaladp0020s0088 Kaladp0020s0174 Kaladp0020s0175 Kaladp0020s0181
Kaladp0020s0182 Kaladp0020s0183 Kaladp0020s0194 Kaladp0020s0199 Kaladp0021s0038 Kaladp0022s0013 Kaladp0022s0021 Kaladp0022s0058 Kaladp0022s0064 Kaladp0022s0092 Kaladp0022s0126 Kaladp0022s0158 Kaladp0022s0173 Kaladp0022s0184 Kaladp0022s0187 Kaladp0022s0197 Kaladp0022s0205 Kaladp0022s0227 Kaladp0022s0229 Kaladp0022s0235 Kaladp0022s0241 Kaladp0023s0009 Kaladp0023s0043 Kaladp0023s0070 Kaladp0024s0002
Kaladp0024s0020 Kaladp0024s0043 Kaladp0024s0048 Kaladp0024s0062 Kaladp0024s0095 Kaladp0024s0121 Kaladp0024s0154 Kaladp0024s0187 Kaladp0024s0234 Kaladp0024s0273 Kaladp0024s0317 Kaladp0024s0321 Kaladp0024s0330 Kaladp0024s0346 Kaladp0024s0364 Kaladp0024s0366 Kaladp0024s0374 Kaladp0024s0384 Kaladp0024s0397 Kaladp0024s0400 Kaladp0024s0403 Kaladp0024s0442 Kaladp0024s0491 Kaladp0024s0496 Kaladp0024s0514
Kaladp0024s0536 Kaladp0024s0554 Kaladp0024s0586 Kaladp0024s0639 Kaladp0024s0660 Kaladp0024s0704 Kaladp0024s0711 Kaladp0024s0721 Kaladp0024s0814 Kaladp0024s0827 Kaladp0024s0837 Kaladp0024s0864 Kaladp0024s0889 Kaladp0024s0904 Kaladp0024s0910 Kaladp0024s0930 Kaladp0024s0941 Kaladp0024s0947 Kaladp0024s0949 Kaladp0024s0953 Kaladp0024s0959 Kaladp0025s0020 Kaladp0025s0031 Kaladp0025s0034 Kaladp0025s0048
Kaladp0026s0003 Kaladp0026s0041 Kaladp0026s0064 Kaladp0026s0067 Kaladp0026s0092 Kaladp0026s0102 Kaladp0026s0141 Kaladp0027s0019 Kaladp0027s0029 Kaladp0027s0031 Kaladp0027s0043 Kaladp0027s0063 Kaladp0028s0014 Kaladp0028s0071 Kaladp0028s0079 Kaladp0028s0090 Kaladp0029s0020 Kaladp0029s0042 Kaladp0029s0055 Kaladp0029s0098 Kaladp0029s0118 Kaladp0029s0120 Kaladp0029s0124 Kaladp0030s0021 Kaladp0030s0023
Kaladp0030s0029 Kaladp0030s0053 Kaladp0030s0071 Kaladp0030s0082 Kaladp0030s0099 Kaladp0030s0106 Kaladp0030s0109 Kaladp0030s0114 Kaladp0030s0115 Kaladp0031s0003 Kaladp0031s0050 Kaladp0031s0089 Kaladp0031s0090 Kaladp0031s0121 Kaladp0031s0129 Kaladp0031s0135 Kaladp0031s0158 Kaladp0031s0159 Kaladp0032s0009 Kaladp0032s0010 Kaladp0032s0018 Kaladp0032s0133 Kaladp0032s0207 Kaladp0032s0213 Kaladp0032s0294
Kaladp0032s0299 Kaladp0032s0348 Kaladp0032s0382 Kaladp0032s0392 Kaladp0032s0435 Kaladp0032s0450 Kaladp0033s0008 Kaladp0033s0021 Kaladp0033s0052 Kaladp0033s0101 Kaladp0033s0174 Kaladp0033s0184 Kaladp0033s0188 Kaladp0033s0209 Kaladp0033s0234 Kaladp0033s0271 Kaladp0033s0274 Kaladp0033s0288 Kaladp0033s0299 Kaladp0033s0307 Kaladp0033s0312 Kaladp0033s0340 Kaladp0034s0001 Kaladp0034s0002 Kaladp0034s0047
Kaladp0034s0065 Kaladp0034s0071 Kaladp0034s0098 Kaladp0034s0124 Kaladp0034s0131 Kaladp0034s0167 Kaladp0034s0232 Kaladp0034s0239 Kaladp0035s0004 Kaladp0035s0045 Kaladp0035s0083 Kaladp0036s0015 Kaladp0036s0023 Kaladp0036s0053 Kaladp0036s0080 Kaladp0036s0083 Kaladp0036s0087 Kaladp0036s0091 Kaladp0036s0092 Kaladp0036s0121 Kaladp0036s0134 Kaladp0036s0168 Kaladp0036s0201 Kaladp0036s0209 Kaladp0036s0213
Kaladp0036s0239 Kaladp0036s0273 Kaladp0036s0300 Kaladp0036s0305 Kaladp0036s0316 Kaladp0036s0319 Kaladp0037s0066 Kaladp0037s0071 Kaladp0037s0072 Kaladp0037s0075 Kaladp0037s0116 Kaladp0037s0117 Kaladp0037s0179 Kaladp0037s0217 Kaladp0037s0218 Kaladp0037s0243 Kaladp0037s0246 Kaladp0037s0249 Kaladp0037s0279 Kaladp0037s0294 Kaladp0037s0302 Kaladp0037s0322 Kaladp0037s0384 Kaladp0037s0393 Kaladp0037s0404
Kaladp0037s0410 Kaladp0037s0417 Kaladp0037s0428 Kaladp0037s0429 Kaladp0037s0434 Kaladp0037s0459 Kaladp0037s0480 Kaladp0037s0482 Kaladp0037s0494 Kaladp0037s0502 Kaladp0037s0513 Kaladp0038s0026 Kaladp0038s0061 Kaladp0038s0065 Kaladp0038s0113 Kaladp0038s0135 Kaladp0038s0136 Kaladp0038s0139 Kaladp0039s0011 Kaladp0039s0019 Kaladp0039s0030 Kaladp0039s0051 Kaladp0039s0077 Kaladp0039s0125 Kaladp0039s0145
Kaladp0039s0172 Kaladp0039s0228 Kaladp0039s0248 Kaladp0039s0256 Kaladp0039s0285 Kaladp0039s0294 Kaladp0039s0308 Kaladp0039s0315 Kaladp0039s0327 Kaladp0039s0328 Kaladp0039s0329 Kaladp0039s0351 Kaladp0039s0374 Kaladp0039s0379 Kaladp0039s0381 Kaladp0039s0407 Kaladp0039s0417 Kaladp0039s0477 Kaladp0039s0499 Kaladp0039s0529 Kaladp0039s0531 Kaladp0039s0537 Kaladp0039s0591 Kaladp0039s0604 Kaladp0039s0617
Kaladp0039s0624 Kaladp0039s0627 Kaladp0039s0661 Kaladp0039s0673 Kaladp0039s0682 Kaladp0039s0718 Kaladp0039s0724 Kaladp0040s0015 Kaladp0040s0025 Kaladp0040s0033 Kaladp0040s0046 Kaladp0040s0053 Kaladp0040s0078 Kaladp0040s0084 Kaladp0040s0110 Kaladp0040s0126 Kaladp0040s0177 Kaladp0040s0188 Kaladp0040s0201 Kaladp0040s0211 Kaladp0040s0213 Kaladp0040s0217 Kaladp0040s0280 Kaladp0040s0298 Kaladp0040s0306
Kaladp0040s0313 Kaladp0040s0349 Kaladp0040s0352 Kaladp0040s0359 Kaladp0040s0371 Kaladp0040s0380 Kaladp0040s0388 Kaladp0040s0405 Kaladp0040s0415 Kaladp0040s0448 Kaladp0040s0450 Kaladp0040s0484 Kaladp0040s0493 Kaladp0040s0508 Kaladp0040s0526 Kaladp0040s0535 Kaladp0040s0577 Kaladp0040s0611 Kaladp0040s0623 Kaladp0040s0659 Kaladp0040s0662 Kaladp0040s0663 Kaladp0040s0686 Kaladp0040s0687 Kaladp0040s0698
Kaladp0040s0699 Kaladp0040s0720 Kaladp0041s0041 Kaladp0041s0046 Kaladp0042s0018 Kaladp0042s0053 Kaladp0042s0061 Kaladp0042s0075 Kaladp0042s0082 Kaladp0042s0091 Kaladp0042s0108 Kaladp0042s0134 Kaladp0042s0157 Kaladp0042s0189 Kaladp0042s0222 Kaladp0042s0259 Kaladp0042s0263 Kaladp0042s0266 Kaladp0042s0271 Kaladp0042s0335 Kaladp0042s0363 Kaladp0042s0373 Kaladp0042s0386 Kaladp0043s0010 Kaladp0043s0058
Kaladp0043s0071 Kaladp0043s0079 Kaladp0043s0088 Kaladp0043s0099 Kaladp0043s0120 Kaladp0043s0123 Kaladp0043s0164 Kaladp0043s0218 Kaladp0043s0223 Kaladp0043s0256 Kaladp0043s0300 Kaladp0043s0306 Kaladp0043s0312 Kaladp0044s0005 Kaladp0044s0008 Kaladp0044s0013 Kaladp0044s0021 Kaladp0044s0028 Kaladp0044s0030 Kaladp0044s0064 Kaladp0045s0008 Kaladp0045s0050 Kaladp0045s0102 Kaladp0045s0107 Kaladp0045s0109
Kaladp0045s0199 Kaladp0045s0205 Kaladp0045s0219 Kaladp0045s0260 Kaladp0045s0273 Kaladp0045s0279 Kaladp0045s0292 Kaladp0045s0306 Kaladp0045s0313 Kaladp0045s0317 Kaladp0045s0452 Kaladp0045s0499 Kaladp0045s0507 Kaladp0045s0527 Kaladp0045s0528 Kaladp0046s0022 Kaladp0046s0068 Kaladp0046s0087 Kaladp0046s0091 Kaladp0046s0114 Kaladp0046s0125 Kaladp0046s0149 Kaladp0046s0151 Kaladp0046s0153 Kaladp0046s0159
Kaladp0046s0197 Kaladp0046s0214 Kaladp0046s0231 Kaladp0046s0240 Kaladp0046s0260 Kaladp0046s0261 Kaladp0046s0265 Kaladp0046s0266 Kaladp0046s0289 Kaladp0047s0012 Kaladp0047s0017 Kaladp0047s0023 Kaladp0047s0026 Kaladp0047s0040 Kaladp0047s0107 Kaladp0047s0108 Kaladp0047s0150 Kaladp0047s0183 Kaladp0047s0184 Kaladp0047s0215 Kaladp0048s0023 Kaladp0048s0028 Kaladp0048s0029 Kaladp0048s0157 Kaladp0048s0194
Kaladp0048s0208 Kaladp0048s0276 Kaladp0048s0343 Kaladp0048s0349 Kaladp0048s0353 Kaladp0048s0379 Kaladp0048s0470 Kaladp0048s0472 Kaladp0048s0509 Kaladp0048s0562 Kaladp0048s0642 Kaladp0048s0643 Kaladp0048s0669 Kaladp0048s0683 Kaladp0048s0694 Kaladp0048s0695 Kaladp0048s0731 Kaladp0048s0745 Kaladp0048s0754 Kaladp0048s0758 Kaladp0048s0759 Kaladp0048s0800 Kaladp0048s0811 Kaladp0048s0817 Kaladp0048s0835
Kaladp0048s0858 Kaladp0048s0868 Kaladp0048s0874 Kaladp0048s0881 Kaladp0048s0930 Kaladp0048s0937 Kaladp0048s0946 Kaladp0048s0955 Kaladp0049s0054 Kaladp0049s0056 Kaladp0049s0071 Kaladp0049s0074 Kaladp0050s0036 Kaladp0050s0059 Kaladp0050s0093 Kaladp0050s0111 Kaladp0050s0133 Kaladp0050s0162 Kaladp0050s0166 Kaladp0050s0177 Kaladp0050s0179 Kaladp0050s0189 Kaladp0050s0238 Kaladp0050s0277 Kaladp0050s0278
Kaladp0050s0321 Kaladp0051s0015 Kaladp0051s0045 Kaladp0051s0049 Kaladp0051s0060 Kaladp0051s0087 Kaladp0051s0101 Kaladp0052s0004 Kaladp0052s0012 Kaladp0053s0007 Kaladp0053s0043 Kaladp0053s0053 Kaladp0053s0059 Kaladp0053s0070 Kaladp0053s0162 Kaladp0053s0203 Kaladp0053s0235 Kaladp0053s0306 Kaladp0053s0307 Kaladp0053s0353 Kaladp0053s0402 Kaladp0053s0451 Kaladp0053s0463 Kaladp0053s0473 Kaladp0053s0487
Kaladp0053s0491 Kaladp0053s0502 Kaladp0053s0547 Kaladp0053s0567 Kaladp0053s0578 Kaladp0053s0600 Kaladp0053s0624 Kaladp0053s0639 Kaladp0053s0658 Kaladp0053s0698 Kaladp0054s0013 Kaladp0054s0016 Kaladp0054s0037 Kaladp0054s0041 Kaladp0054s0066 Kaladp0054s0082 Kaladp0055s0029 Kaladp0055s0030 Kaladp0055s0058 Kaladp0055s0065 Kaladp0055s0093 Kaladp0055s0108 Kaladp0055s0114 Kaladp0055s0120 Kaladp0055s0169
Kaladp0055s0188 Kaladp0055s0189 Kaladp0055s0206 Kaladp0055s0211 Kaladp0055s0247 Kaladp0055s0292 Kaladp0055s0322 Kaladp0055s0326 Kaladp0055s0327 Kaladp0055s0337 Kaladp0055s0375 Kaladp0055s0407 Kaladp0055s0452 Kaladp0055s0463 Kaladp0055s0473 Kaladp0055s0494 Kaladp0055s0503 Kaladp0055s0508 Kaladp0055s0521 Kaladp0055s0553 Kaladp0055s0561 Kaladp0056s0024 Kaladp0056s0025 Kaladp0056s0048 Kaladp0056s0061
Kaladp0056s0076 Kaladp0056s0081 Kaladp0056s0104 Kaladp0056s0118 Kaladp0056s0136 Kaladp0056s0147 Kaladp0056s0156 Kaladp0057s0007 Kaladp0057s0015 Kaladp0058s0012 Kaladp0058s0048 Kaladp0058s0050 Kaladp0058s0055 Kaladp0058s0074 Kaladp0058s0082 Kaladp0058s0101 Kaladp0058s0122 Kaladp0058s0123 Kaladp0058s0130 Kaladp0058s0231 Kaladp0058s0236 Kaladp0058s0239 Kaladp0058s0315 Kaladp0058s0360 Kaladp0058s0374
Kaladp0058s0452 Kaladp0058s0470 Kaladp0058s0472 Kaladp0058s0495 Kaladp0058s0517 Kaladp0058s0524 Kaladp0058s0531 Kaladp0058s0532 Kaladp0058s0533 Kaladp0058s0543 Kaladp0058s0547 Kaladp0058s0554 Kaladp0058s0644 Kaladp0059s0029 Kaladp0059s0045 Kaladp0059s0046 Kaladp0059s0087 Kaladp0059s0109 Kaladp0059s0153 Kaladp0059s0171 Kaladp0059s0202 Kaladp0059s0208 Kaladp0059s0219 Kaladp0059s0231 Kaladp0059s0281
Kaladp0059s0287 Kaladp0059s0290 Kaladp0059s0298 Kaladp0059s0320 Kaladp0060s0002 Kaladp0060s0013 Kaladp0060s0052 Kaladp0060s0070 Kaladp0060s0080 Kaladp0060s0121 Kaladp0060s0127 Kaladp0060s0182 Kaladp0060s0187 Kaladp0060s0250 Kaladp0060s0258 Kaladp0060s0259 Kaladp0060s0287 Kaladp0060s0310 Kaladp0060s0315 Kaladp0060s0342 Kaladp0060s0343 Kaladp0060s0346 Kaladp0060s0349 Kaladp0060s0361 Kaladp0060s0390
Kaladp0060s0416 Kaladp0060s0420 Kaladp0060s0421 Kaladp0060s0431 Kaladp0061s0057 Kaladp0061s0111 Kaladp0061s0118 Kaladp0061s0145 Kaladp0061s0150 Kaladp0061s0160 Kaladp0061s0165 Kaladp0062s0003 Kaladp0062s0010 Kaladp0062s0106 Kaladp0062s0118 Kaladp0062s0124 Kaladp0062s0159 Kaladp0062s0160 Kaladp0062s0163 Kaladp0062s0165 Kaladp0062s0173 Kaladp0062s0224 Kaladp0063s0025 Kaladp0063s0047 Kaladp0064s0004
Kaladp0064s0018 Kaladp0064s0087 Kaladp0064s0102 Kaladp0064s0111 Kaladp0064s0166 Kaladp0065s0026 Kaladp0066s0011 Kaladp0066s0030 Kaladp0066s0056 Kaladp0066s0057 Kaladp0066s0058 Kaladp0066s0064 Kaladp0066s0070 Kaladp0066s0077 Kaladp0066s0095 Kaladp0066s0116 Kaladp0066s0117 Kaladp0067s0030 Kaladp0067s0075 Kaladp0067s0093 Kaladp0067s0096 Kaladp0067s0104 Kaladp0067s0120 Kaladp0067s0150 Kaladp0067s0179
Kaladp0067s0218 Kaladp0067s0222 Kaladp0067s0224 Kaladp0067s0270 Kaladp0067s0314 Kaladp0068s0014 Kaladp0068s0022 Kaladp0068s0045 Kaladp0068s0046 Kaladp0068s0058 Kaladp0068s0070 Kaladp0068s0102 Kaladp0068s0201 Kaladp0068s0203 Kaladp0068s0272 Kaladp0068s0281 Kaladp0068s0321 Kaladp0068s0354 Kaladp0068s0356 Kaladp0068s0362 Kaladp0068s0363 Kaladp0068s0366 Kaladp0068s0375 Kaladp0069s0002 Kaladp0069s0015
Kaladp0069s0026 Kaladp0069s0064 Kaladp0069s0101 Kaladp0069s0102 Kaladp0069s0108 Kaladp0070s0015 Kaladp0070s0063 Kaladp0070s0115 Kaladp0070s0120 Kaladp0070s0122 Kaladp0070s0128 Kaladp0070s0132 Kaladp0070s0156 Kaladp0071s0017 Kaladp0071s0028 Kaladp0071s0030 Kaladp0071s0042 Kaladp0071s0097 Kaladp0071s0099 Kaladp0071s0108 Kaladp0071s0117 Kaladp0071s0156 Kaladp0071s0164 Kaladp0071s0191 Kaladp0071s0193
Kaladp0071s0209 Kaladp0071s0233 Kaladp0071s0269 Kaladp0071s0271 Kaladp0071s0311 Kaladp0071s0352 Kaladp0071s0420 Kaladp0071s0430 Kaladp0071s0442 Kaladp0071s0471 Kaladp0072s0023 Kaladp0072s0027 Kaladp0072s0043 Kaladp0072s0053 Kaladp0072s0060 Kaladp0073s0010 Kaladp0073s0122 Kaladp0073s0130 Kaladp0074s0001 Kaladp0074s0058 Kaladp0074s0059 Kaladp0074s0067 Kaladp0076s0009 Kaladp0076s0019 Kaladp0076s0021
Kaladp0076s0032 Kaladp0076s0075 Kaladp0076s0078 Kaladp0076s0086 Kaladp0076s0094 Kaladp0076s0095 Kaladp0076s0167 Kaladp0076s0220 Kaladp0076s0229 Kaladp0076s0230 Kaladp0076s0244 Kaladp0076s0249 Kaladp0076s0256 Kaladp0076s0270 Kaladp0076s0304 Kaladp0076s0322 Kaladp0076s0342 Kaladp0076s0352 Kaladp0076s0362 Kaladp0076s0374 Kaladp0078s0012 Kaladp0078s0022 Kaladp0078s0025 Kaladp0079s0030 Kaladp0079s0044
Kaladp0079s0061 Kaladp0079s0074 Kaladp0079s0096 Kaladp0079s0105 Kaladp0079s0143 Kaladp0079s0167 Kaladp0080s0006 Kaladp0080s0015 Kaladp0080s0025 Kaladp0080s0052 Kaladp0080s0054 Kaladp0080s0059 Kaladp0080s0084 Kaladp0080s0092 Kaladp0080s0163 Kaladp0081s0016 Kaladp0081s0097 Kaladp0081s0112 Kaladp0081s0209 Kaladp0081s0251 Kaladp0081s0267 Kaladp0081s0269 Kaladp0081s0291 Kaladp0081s0343 Kaladp0081s0350
Kaladp0081s0378 Kaladp0081s0382 Kaladp0082s0025 Kaladp0082s0040 Kaladp0082s0048 Kaladp0082s0054 Kaladp0082s0099 Kaladp0082s0136 Kaladp0082s0171 Kaladp0082s0172 Kaladp0082s0199 Kaladp0083s0015 Kaladp0083s0022 Kaladp0083s0069 Kaladp0084s0024 Kaladp0084s0053 Kaladp0084s0081 Kaladp0084s0089 Kaladp0085s0010 Kaladp0085s0029 Kaladp0085s0039 Kaladp0085s0040 Kaladp0085s0068 Kaladp0085s0077 Kaladp0085s0095
Kaladp0085s0110 Kaladp0085s0113 Kaladp0085s0148 Kaladp0086s0010 Kaladp0086s0015 Kaladp0086s0040 Kaladp0086s0055 Kaladp0087s0024 Kaladp0087s0103 Kaladp0087s0108 Kaladp0087s0112 Kaladp0087s0152 Kaladp0088s0060 Kaladp0088s0062 Kaladp0088s0080 Kaladp0088s0103 Kaladp0089s0112 Kaladp0089s0120 Kaladp0090s0003 Kaladp0090s0031 Kaladp0090s0045 Kaladp0090s0046 Kaladp0090s0056 Kaladp0090s0077 Kaladp0090s0085
Kaladp0091s0026 Kaladp0091s0043 Kaladp0091s0047 Kaladp0091s0051 Kaladp0091s0057 Kaladp0091s0069 Kaladp0091s0077 Kaladp0091s0113 Kaladp0091s0119 Kaladp0091s0136 Kaladp0091s0137 Kaladp0091s0171 Kaladp0091s0183 Kaladp0092s0022 Kaladp0092s0087 Kaladp0092s0131 Kaladp0092s0141 Kaladp0092s0164 Kaladp0092s0165 Kaladp0092s0211 Kaladp0093s0100 Kaladp0093s0114 Kaladp0093s0125 Kaladp0093s0138 Kaladp0093s0170
Kaladp0094s0004 Kaladp0094s0022 Kaladp0094s0032 Kaladp0094s0055 Kaladp0094s0061 Kaladp0094s0075 Kaladp0094s0089 Kaladp0094s0133 Kaladp0094s0147 Kaladp0095s0036 Kaladp0095s0056 Kaladp0095s0067 Kaladp0095s0091 Kaladp0095s0099 Kaladp0095s0120 Kaladp0095s0154 Kaladp0095s0200 Kaladp0095s0202 Kaladp0095s0233 Kaladp0095s0283 Kaladp0095s0310 Kaladp0095s0312 Kaladp0095s0342 Kaladp0095s0346 Kaladp0095s0347
Kaladp0095s0361 Kaladp0095s0399 Kaladp0095s0407 Kaladp0095s0450 Kaladp0095s0454 Kaladp0095s0468 Kaladp0095s0469 Kaladp0095s0516 Kaladp0095s0541 Kaladp0095s0549 Kaladp0095s0583 Kaladp0095s0613 Kaladp0095s0631 Kaladp0095s0644 Kaladp0095s0647 Kaladp0095s0658 Kaladp0095s0695 Kaladp0095s0701 Kaladp0095s0707 Kaladp0095s0760 Kaladp0095s0786 Kaladp0095s0821 Kaladp0095s0831 Kaladp0095s0857 Kaladp0096s0006
Kaladp0096s0074 Kaladp0096s0085 Kaladp0096s0094 Kaladp0096s0096 Kaladp0096s0122 Kaladp0096s0128 Kaladp0096s0139 Kaladp0096s0161 Kaladp0098s0001 Kaladp0098s0010 Kaladp0098s0018 Kaladp0098s0058 Kaladp0098s0064 Kaladp0098s0070 Kaladp0098s0106 Kaladp0098s0116 Kaladp0098s0127 Kaladp0098s0132 Kaladp0098s0168 Kaladp0098s0171 Kaladp0098s0187 Kaladp0098s0195 Kaladp0098s0196 Kaladp0098s0201 Kaladp0098s0214
Kaladp0098s0247 Kaladp0099s0041 Kaladp0099s0070 Kaladp0099s0082 Kaladp0099s0092 Kaladp0099s0127 Kaladp0100s0082 Kaladp0101s0026 Kaladp0101s0044 Kaladp0101s0046 Kaladp0101s0067 Kaladp0101s0090 Kaladp0101s0105 Kaladp0101s0106 Kaladp0101s0125 Kaladp0101s0127 Kaladp0101s0161 Kaladp0101s0178 Kaladp0101s0189 Kaladp0101s0195 Kaladp0101s0209 Kaladp0101s0211 Kaladp0101s0237 Kaladp0101s0289 Kaladp0101s0294
Kaladp0102s0055 Kaladp0102s0087 Kaladp0102s0103 Kaladp0102s0105 Kaladp0102s0125 Kaladp0102s0137 Kaladp0102s0155 Kaladp0103s0002 Kaladp0114s0007 Kaladp0131s0032 Kaladp0131s0035 Kaladp0151s0002 Kaladp0152s0022 Kaladp0162s0001 Kaladp0168s0003 Kaladp0170s0003 Kaladp0172s0034 Kaladp0188s0003 Kaladp0192s0028 Kaladp0192s0031 Kaladp0192s0035 Kaladp0192s0036 Kaladp0197s0004 Kaladp0208s0004 Kaladp0208s0011
Kaladp0234s0001 Kaladp0262s0015 Kaladp0262s0019 Kaladp0278s0009 Kaladp0278s0039 Kaladp0292s0006 Kaladp0297s0002 Kaladp0300s0003 Kaladp0316s0002 Kaladp0325s0006 Kaladp0325s0008 Kaladp0351s0022 Kaladp0351s0028 Kaladp0364s0001 Kaladp0399s0002 Kaladp0416s0002 Kaladp0418s0006 Kaladp0418s0014 Kaladp0418s0015 Kaladp0418s0016 Kaladp0418s0028 Kaladp0433s0008 Kaladp0442s0002 Kaladp0442s0008 Kaladp0442s0029
Kaladp0442s0048 Kaladp0457s0006 Kaladp0457s0015 Kaladp0457s0025 Kaladp0480s0001 Kaladp0481s0012 Kaladp0486s0004 Kaladp0488s0011 Kaladp0496s0016 Kaladp0499s0003 Kaladp0500s0001 Kaladp0515s0001 Kaladp0515s0002 Kaladp0515s0003 Kaladp0515s0009 Kaladp0515s0016 Kaladp0515s0031 Kaladp0515s0046 Kaladp0515s0095 Kaladp0515s0115 Kaladp0515s0145 Kaladp0515s0176 Kaladp0515s0182 Kaladp0515s0197 Kaladp0515s0218
Kaladp0520s0015 Kaladp0532s0001 Kaladp0538s0008 Kaladp0543s0004 Kaladp0550s0021 Kaladp0550s0035 Kaladp0550s0042 Kaladp0550s0074 Kaladp0550s0075 Kaladp0561s0008 Kaladp0574s0008 Kaladp0577s0006 Kaladp0577s0009 Kaladp0605s0001 Kaladp0607s0036 Kaladp0607s0042 Kaladp0609s0001 Kaladp0610s0004 Kaladp0610s0011 Kaladp0610s0012 Kaladp0630s0005 Kaladp0630s0017 Kaladp0630s0033 Kaladp0630s0041 Kaladp0630s0067
Kaladp0666s0044 Kaladp0674s0001 Kaladp0674s0006 Kaladp0674s0040 Kaladp0674s0056 Kaladp0674s0072 Kaladp0674s0090 Kaladp0674s0121 Kaladp0674s0124 Kaladp0674s0129 Kaladp0674s0136 Kaladp0674s0174 Kaladp0714s0001 Kaladp0714s0002 Kaladp0731s0001 Kaladp0740s0002 Kaladp0747s0026 Kaladp0748s0006 Kaladp0748s0027 Kaladp0760s0001 Kaladp0766s0001 Kaladp0773s0006 Kaladp0780s0001 Kaladp0808s0008 Kaladp0808s0031
Kaladp0808s0040 Kaladp0808s0059 Kaladp0809s0045 Kaladp0809s0047 Kaladp0809s0072 Kaladp0809s0114 Kaladp0809s0125 Kaladp0809s0126 Kaladp0809s0133 Kaladp0809s0134 Kaladp0816s0003 Kaladp0824s0018 Kaladp0824s0023 Kaladp0824s0034 Kaladp0840s0004 Kaladp0840s0021 Kaladp0840s0030 Kaladp0841s0001 Kaladp0844s0018 Kaladp0845s0001 Kaladp0862s0001 Kaladp0863s0012 Kaladp0865s0003 Kaladp0865s0005 Kaladp0868s0038
Kaladp0872s0025 Kaladp0877s0004 Kaladp0891s0006 Kaladp0902s0012 Kaladp0912s0003 Kaladp0912s0014 Kaladp0914s0002 Kaladp0926s0009 Kaladp0947s0001 Kaladp0951s0007 Kaladp0955s0010 Kaladp0964s0018 Kaladp0964s0037 Kaladp0996s0007 Kaladp1006s0013 Kaladp1006s0023 Kaladp1006s0030 Kaladp1038s0012 Kaladp1040s0001 Kaladp1048s0001 Kaladp1050s0001 Kaladp1071s0012 Kaladp1112s0001 Kaladp1120s0001 Kaladp1129s0003
Kaladp1129s0019 Kaladp1129s0049 Kaladp1144s0007 Kaladp1145s0002 Kaladp1151s0001 Kaladp1153s0001 Kaladp1156s0006 Kaladp1183s0006 Kaladp1198s0007 Kaladp1201s0015 Kaladp1207s0003 Kaladp1207s0006 Kaladp1217s0001 Kaladp1221s0023 Kaladp1221s0033 Kaladp1222s0008 Kaladp1222s0028 Kaladp1222s0054 Kaladp1222s0063 Kaladp1228s0001 Kaladp1228s0008 Kaladp1246s0016 Kaladp1260s0001 Kaladp1262s0006 Kaladp1262s0011
Kaladp1295s0007 Kaladp1295s0008 Kaladp1295s0018 Kaladp1295s0027 Kaladp1295s0033 Kaladp1301s0001 Kaladp1310s0010 Kaladp1310s0018 Kaladp1314s0011 Kaladp1314s0013 Kaladp1319s0010 Kaladp1319s0040 Kaladp1324s0023
